Organism: Methylobacterium variabile. Proteins placed by automatic annotation (unreviewed entries).

Other members. Genes: VQ02_30375 (A0A0J6S214), VQ02_19630 (A0A0J6SFX9)

Pathway: alginate biosynthesis (glycan biosynthesis) in Methylobacterium variabile.
